Oxidative phosphorylation in Shimia litoralis

Class: Energy metabolism. Proteins placed by automatic annotation (unreviewed entries).

Member: cytochrome-c oxidase (EC 7.1.1.9). Genes: ctaD (FAP39_10760, A0A4U7N455), ccoN (FAP39_02650, A0A4U7N8K9)
  4 Fe(II)-[cytochrome c] + O2 + 8 H(+)(in) = 4 Fe(III)-[cytochrome c] + 2 H2O + 4 H(+)(out) [RHEA:11436]
Other members. Genes: ccoP (FAP39_02665, A0A4V6F266)
